EMBL GEMs Thorsellia anophelis DSM 18579: Oxidative Phosphorylation
Organism: Thorsellia anophelis DSM 18579
23 reactions and 39 genes.
The model file names no subsystems; reactions are grouped by the subsystem or pathway that their identifiers have in BiGG, VMH, KEGG or MetaCyc, so a group may be only a fragment of its pathway.

reaction | equation | compartment | EC | gene rule | PMID
ATPS4rpp: ATP synthase (four protons for one ATP) (periplasm) | ADP [cytosol] + Phosphate [cytosol] + 4 H+ [periplasm] -> ATP [cytosol] + 3 H+ [cytosol] + H2O [cytosol] | several | 3.6.3.14 | WP_093320608.1 and WP_093320611.1 and WP_093320615.1 and WP_093320617.1 and WP_093320619.1 and WP_093320622.1 and WP_093320624.1 and WP_093320627.1 | -
CYTBD: Cytochrome oxidase bd (ubiquinol-8: 2 protons) | 2 H+ [cytosol] + 0.5 O2 [cytosol] + Ubiquinol-8 [cytosol] -> H2O [cytosol] + Ubiquinone-8 [cytosol] + 2 H+ [extracellular space] | several | - | WP_093318256.1 and WP_093318257.1 | -
CYTBDpp: Cytochrome oxidase bd (ubiquinol-8: 2 protons) (periplasm) | 2 H+ [cytosol] + 0.5 O2 [cytosol] + Ubiquinol-8 [cytosol] -> H2O [cytosol] + Ubiquinone-8 [cytosol] + 2 H+ [periplasm] | several | - | WP_093318256.1 and WP_093318257.1 | -
CYTBO3_4pp: Cytochrome oxidase bo3 (ubiquinol-8: 4 protons) (periplasm) | 4 H+ [cytosol] + 0.5 O2 [cytosol] + Ubiquinol-8 [cytosol] -> H2O [cytosol] + Ubiquinone-8 [cytosol] + 4 H+ [periplasm] | several | - | WP_093320346.1 and WP_093320349.1 and WP_093320352.1 and WP_093320353.1 | -
G3PD5: Glycerol-3-phosphate dehydrogenase (ubiquinone-8) | Glycerol 3-phosphate + Ubiquinone-8 -> Dihydroxyacetone phosphate + Ubiquinol-8 | cytosol | - | WP_093317293.1 | -
LDH_D2: D-lactate dehydrogenase | D-Lactate + Ubiquinone-8 -> Pyruvate + Ubiquinol-8 | cytosol | - | WP_093320810.1 | -
NADH16: NADH dehydrogenase (ubiquinone-8 & 3 protons) | 4 H+ [cytosol] + Nicotinamide adenine dinucleotide - reduced [cytosol] + Ubiquinone-8 [cytosol] -> Nicotinamide adenine dinucleotide [cytosol] + Ubiquinol-8 [cytosol] + 3 H+ [extracellular space] | several | 1.6.5.3 | WP_093318099.1 and WP_093318101.1 and WP_093318103.1 and WP_093318105.1 and WP_093318107.1 and WP_093318108.1 and WP_093318109.1 and WP_093318112.1 and WP_093318115.1 and WP_093318117.1 and WP_093318119.1 and WP_093318226.1 and WP_093318228.1 | -
NADH16pp: NADH dehydrogenase (ubiquinone-8 & 3 protons) (periplasm) | 4 H+ [cytosol] + Nicotinamide adenine dinucleotide - reduced [cytosol] + Ubiquinone-8 [cytosol] -> Nicotinamide adenine dinucleotide [cytosol] + Ubiquinol-8 [cytosol] + 3 H+ [periplasm] | several | 1.6.5.3 | WP_093318099.1 and WP_093318101.1 and WP_093318103.1 and WP_093318105.1 and WP_093318107.1 and WP_093318108.1 and WP_093318109.1 and WP_093318112.1 and WP_093318115.1 and WP_093318117.1 and WP_093318119.1 and WP_093318226.1 and WP_093318228.1 | -
NADPHQR2: NADPH Quinone Reductase (Ubiquinone-8) | H+ + Nicotinamide adenine dinucleotide phosphate - reduced + Ubiquinone-8 -> Nicotinamide adenine dinucleotide phosphate + Ubiquinol-8 | cytosol | - | WP_093321225.1 | -
NADTRHD: NAD transhydrogenase | Nicotinamide adenine dinucleotide + Nicotinamide adenine dinucleotide phosphate - reduced -> Nicotinamide adenine dinucleotide - reduced + Nicotinamide adenine dinucleotide phosphate | cytosol | 1.6.1.3 | WP_093319037.1 | -
SUCD4: Succinate dehyrdogenase | Flavin adenine dinucleotide reduced + Ubiquinone-8 -> Flavin adenine dinucleotide oxidized + Ubiquinol-8 | cytosol | - | WP_093321520.1 and WP_093321522.1 and WP_093321525.1 and WP_093321567.1 | -
SUCDi: Succinate dehydrogenase (irreversible) | Ubiquinone-8 + Succinate -> Fumarate + Ubiquinol-8 | cytosol | - | WP_093321520.1 and WP_093321522.1 and WP_093321525.1 and WP_093321567.1 | -
TRDR: Thioredoxin reductase (NADPH) | H+ + Nicotinamide adenine dinucleotide phosphate - reduced + Oxidized thioredoxin -> Nicotinamide adenine dinucleotide phosphate + Reduced thioredoxin | cytosol | 1.8.1.9 | WP_093317389.1 or WP_093317813.1 or WP_093319237.1 or (WP_093317389.1 and WP_093319237.1) or (WP_093317677.1 and WP_093319237.1) | -
CYTBD2pp: Cytochrome oxidase bd (menaquinol-8: 2 protons) (periplasm) | 2 H+ [cytosol] + Menaquinol 8 [cytosol] + 0.5 O2 [cytosol] -> H2O [cytosol] + Menaquinone 8 [cytosol] + 2 H+ [periplasm] | several | - | WP_093318256.1 and WP_093318257.1 | -
NADH17pp: NADH dehydrogenase (menaquinone-8 & 3 protons) (periplasm) | 4 H+ [cytosol] + Menaquinone 8 [cytosol] + Nicotinamide adenine dinucleotide - reduced [cytosol] -> Menaquinol 8 [cytosol] + Nicotinamide adenine dinucleotide [cytosol] + 3 H+ [periplasm] | several | 1.6.5.3 | WP_093318099.1 and WP_093318101.1 and WP_093318103.1 and WP_093318105.1 and WP_093318107.1 and WP_093318108.1 and WP_093318109.1 and WP_093318112.1 and WP_093318115.1 and WP_093318117.1 and WP_093318119.1 and WP_093318226.1 and WP_093318228.1 | -
TMAOR1pp: Trimethylamine N-oxide reductase (menaquinol 8) (periplasm) | Menaquinol 8 [cytosol] + H+ [periplasm] + Trimethylamine N-oxide [periplasm] -> Menaquinone 8 [cytosol] + H2O [periplasm] + Trimethylamine [periplasm] | several | - | - | -
NADH7: NADH dehydrogenase (menaquinone-8 & 2 protons) | 3 H+ [cytosol] + Menaquinone 8 [cytosol] + Nicotinamide adenine dinucleotide - reduced [cytosol] -> Menaquinol 8 [cytosol] + Nicotinamide adenine dinucleotide [cytosol] + 2 H+ [extracellular space] | several | 1.6.5.3 | WP_093318099.1 and WP_093318101.1 and WP_093318103.1 and WP_093318105.1 and WP_093318107.1 and WP_093318108.1 and WP_093318109.1 and WP_093318112.1 and WP_093318115.1 and WP_093318117.1 and WP_093318119.1 and WP_093318226.1 and WP_093318228.1 | -
NADPHQR3: NADPH Quinone Reductase (Menaquinone-8) | H+ + Menaquinone 8 + Nicotinamide adenine dinucleotide phosphate - reduced -> Menaquinol 8 + Nicotinamide adenine dinucleotide phosphate | cytosol | - | WP_093321225.1 | -
DMSOR2pp: Dimethyl sulfoxide reductase (Demethylmenaquinol 8) (periplasm) | 2-Demethylmenaquinol 8 [cytosol] + Dimethyl sulfoxide [periplasm] -> 2-Demethylmenaquinone 8 [cytosol] + Dimethyl sulfide [periplasm] + H2O [periplasm] | several | - | - | -
NADH18pp: NADH dehydrogenase (demethylmenaquinone-8 & 3 protons) (periplasm) | 2-Demethylmenaquinone 8 [cytosol] + 4 H+ [cytosol] + Nicotinamide adenine dinucleotide - reduced [cytosol] -> 2-Demethylmenaquinol 8 [cytosol] + Nicotinamide adenine dinucleotide [cytosol] + 3 H+ [periplasm] | several | 1.6.5.3 | WP_093318099.1 and WP_093318101.1 and WP_093318103.1 and WP_093318105.1 and WP_093318107.1 and WP_093318108.1 and WP_093318109.1 and WP_093318112.1 and WP_093318115.1 and WP_093318117.1 and WP_093318119.1 and WP_093318226.1 and WP_093318228.1 | -
TETDHpp2: Tetrathionate Dehydrogenase Demethylmenaquinol 8 periplasm | 2-Demethylmenaquinol 8 [cytosol] + Tetrathionate [periplasm] -> 2-Demethylmenaquinone 8 [cytosol] + 2 H+ [periplasm] + 2 Thiosulfate [periplasm] | several | - | - | -
NADH8: NADH dehydrogenase (demethylmenaquinone-8 & 2.8 protons) | 2-Demethylmenaquinone 8 [cytosol] + 3.8 H+ [cytosol] + Nicotinamide adenine dinucleotide - reduced [cytosol] -> 2-Demethylmenaquinol 8 [cytosol] + Nicotinamide adenine dinucleotide [cytosol] + 2.8 H+ [extracellular space] | several | 1.6.5.3 | WP_093318099.1 and WP_093318101.1 and WP_093318103.1 and WP_093318105.1 and WP_093318107.1 and WP_093318108.1 and WP_093318109.1 and WP_093318112.1 and WP_093318115.1 and WP_093318117.1 and WP_093318119.1 and WP_093318226.1 and WP_093318228.1 | -
NADPHQR4: NADPH Quinone Reductase (2-Demethylmenaquinone-8) | 2-Demethylmenaquinone 8 + H+ + Nicotinamide adenine dinucleotide phosphate - reduced -> 2-Demethylmenaquinol 8 + Nicotinamide adenine dinucleotide phosphate | cytosol | - | WP_093321225.1 | -

Genes: WP_093320608.1, WP_093320611.1, WP_093320615.1, WP_093320617.1, WP_093320619.1, WP_093320622.1, WP_093320624.1, WP_093320627.1, WP_093318256.1, WP_093318257.1, WP_093320346.1, WP_093320349.1, WP_093320352.1, WP_093320353.1, WP_093317293.1, WP_093320810.1, WP_093318099.1, WP_093318101.1, WP_093318103.1, WP_093318105.1, WP_093318107.1, WP_093318108.1, WP_093318109.1, WP_093318112.1, WP_093318115.1, WP_093318117.1, WP_093318119.1, WP_093318226.1, WP_093318228.1, WP_093321225.1, WP_093319037.1, WP_093321520.1, WP_093321522.1, WP_093321525.1, WP_093321567.1, WP_093317389.1, WP_093317813.1, WP_093319237.1, WP_093317677.1